Amino acid metabolism > degradation > methionine > methionine gamma-lyase
Lolium perenne, MapMan bin assignment (PLAZA 5.0)

Identifier: 4.2.9.1
Parent bin: Amino acid metabolism > degradation > methionine

Genes assigned to this bin (2):
- V3.Lp_chr1_0G9896
- V3.Lp_chr7_0.1G354
